A KEGG organism pathway
Organism: Bradyrhizobium septentrionale (Prokaryotes > Bacteria > Alphaproteobacteria > Bradyrhizobium)
Derived from the reference map by orthology, which does not show that the pathway is active here.

Reaction sequence 1:
(1) L-Valine <=> 3-Methyl-2-oxobutanoic acid. L-Valine + 2-Oxoglutarate <=> 3-Methyl-2-oxobutanoic acid + L-Glutamate (R01214, EC 2.6.1.42). Catalysed by branched-chain amino acid aminotransferase: HAP48_0022400.
(2) 3-Methyl-2-oxobutanoic acid => 2-Dehydropantoate. 5,10-Methylenetetrahydrofolate + 3-Methyl-2-oxobutanoic acid + H2O <=> Tetrahydrofolate + 2-Dehydropantoate (R01226, EC 2.1.2.11). Catalysed by 3-methyl-2-oxobutanoate hydroxymethyltransferase: panB (HAP48_0035785).
(3) 2-Dehydropantoate <=> (R)-Pantoate. (R)-Pantoate + NADP+ <=> 2-Dehydropantoate + NADPH + H+ (R02472, EC 1.1.1.169). Catalysed by 2-dehydropantoate 2-reductase: HAP48_0002300, HAP48_0007835, panE (HAP48_0015020), HAP48_0018085, HAP48_0018255, HAP48_0032030.
(4) New starting compound: L-Aspartate => beta-Alanine. L-Aspartate <=> beta-Alanine + CO2 (R00489, EC 4.1.1.11). Catalysed by aspartate 1-decarboxylase: HAP48_0036615.
(5) (R)-Pantoate + beta-Alanine => Pantothenate. ATP + (R)-Pantoate + beta-Alanine <=> AMP + Diphosphate + Pantothenate (R02473, EC 6.3.2.1). Catalysed by pantoate--beta-alanine ligase: panC (HAP48_0042120).

Reaction sequence 2:
(1) Pantothenate => D-4'-Phosphopantothenate. ATP + Pantothenate <=> ADP + D-4'-Phosphopantothenate (R03018, EC 2.7.1.33). Catalysed by type I pantothenate kinase: coaA (HAP48_0015435).
(2) D-4'-Phosphopantothenate => (R)-4'-Phosphopantothenoyl-L-cysteine. CTP + D-4'-Phosphopantothenate + L-Cysteine <=> CMP + Diphosphate + (R)-4'-Phosphopantothenoyl-L-cysteine (R04231, EC 6.3.2.5). Catalysed by phosphopantothenoylcysteine decarboxylase / phosphopantothenate---cysteine ligase: coaBC (HAP48_0016160).
(3) (R)-4'-Phosphopantothenoyl-L-cysteine => Pantetheine 4'-phosphate. (R)-4'-Phosphopantothenoyl-L-cysteine <=> Pantetheine 4'-phosphate + CO2 (R03269, EC 4.1.1.36). Catalysed by phosphopantothenoylcysteine decarboxylase / phosphopantothenate---cysteine ligase: coaBC.
(4) Pantetheine 4'-phosphate <=> Dephospho-CoA. ATP + Pantetheine 4'-phosphate <=> Diphosphate + Dephospho-CoA (R03035, EC 2.7.7.3). Catalysed by pantetheine-phosphate adenylyltransferase: coaD (HAP48_0038875).
(5) Dephospho-CoA => CoA. ATP + Dephospho-CoA <=> ADP + CoA (R00130, EC 2.7.1.24). Catalysed by dephospho-CoA kinase: coaE (HAP48_0015350).

Further reactions:
- 3-Aminopropanal => beta-Alanine. 3-Aminopropanal + NAD+ + H2O <=> beta-Alanine + NADH + H+ (R00904, EC 1.2.1.3). Catalysed by aldehyde dehydrogenase (NAD+): HAP48_0021510, HAP48_0029930, HAP48_0030000, HAP48_0033185.
- Pantetheine 4'-phosphate <=> Dephospho-CoA. Dephospho-CoA + H2O <=> Pantetheine 4'-phosphate + AMP (R03036, EC 3.6.1.9). Catalysed by nucleoside triphosphate diphosphatase: mazG (HAP48_0037720).
- CoA + Apo-[acyl-carrier protein] => Acyl-carrier protein + Adenosine 3',5'-bisphosphate. CoA + Apo-[acyl-carrier protein] <=> Adenosine 3',5'-bisphosphate + Acyl-carrier protein (R01625, EC 2.7.8.7, 2.7.8.-). Catalysed by holo-[acyl-carrier protein] synthase: acpS (HAP48_0041575); 4'-phosphopantetheinyl transferase: HAP48_0027115, HAP48_0037765.
- Pyruvate => (S)-2-Acetolactate. (S)-2-Acetolactate + CO2 <=> 2 Pyruvate (R00226, EC 2.2.1.6). Catalysed by acetolactate synthase I/II/III large subunit: HAP48_0002405, HAP48_0012595, HAP48_0025390, HAP48_0025750, HAP48_0030750, HAP48_0034200; acetolactate synthase I/III small subunit: ilvN (HAP48_0002395).
- (S)-2-Acetolactate => (R)-2,3-Dihydroxy-3-methylbutanoate. (R)-2,3-Dihydroxy-3-methylbutanoate + NADP+ <=> (S)-2-Acetolactate + NADPH + H+ (R04439, EC 1.1.1.86). Catalysed by ketol-acid reductoisomerase: ilvC (HAP48_0002375).
- (R)-2,3-Dihydroxy-3-methylbutanoate => 3-Methyl-2-oxobutanoic acid. (R)-2,3-Dihydroxy-3-methylbutanoate <=> 3-Methyl-2-oxobutanoic acid + H2O (R04441, EC 4.2.1.9). Catalysed by dihydroxy-acid dehydratase: ilvD (HAP48_0032085), ilvD (HAP48_0039215).
- 3-Ureidopropionate => beta-Alanine. 3-Ureidopropionate + H2O <=> beta-Alanine + CO2 + Ammonia (R00905, EC 3.5.1.6). Catalysed by beta-ureidopropionase / N-carbamoyl-L-amino-acid hydrolase: HAP48_0030495, HAP48_0037245.
- Pantetheine => Pantetheine 4'-phosphate. ATP + Pantetheine <=> ADP + Pantetheine 4'-phosphate (R02971, EC 2.7.1.33). Catalysed by type I pantothenate kinase: coaA.
- N-((R)-Pantothenoyl)-L-cysteine => (R)-4'-Phosphopantothenoyl-L-cysteine. ATP + N-((R)-Pantothenoyl)-L-cysteine <=> ADP + (R)-4'-Phosphopantothenoyl-L-cysteine (R04391, EC 2.7.1.33). Catalysed by type I pantothenate kinase: coaA.

Name of this pathway: Pantothenate and CoA biosynthesis - Bradyrhizobium septentrionale
KEGG pathway bsep00770
Class: Metabolism > Metabolism of cofactors and vitamins

Modules complete in this genome:
- Valine/isoleucine biosynthesis, pyruvate => valine / 2-oxobutanoate => isoleucine (M00019)
- Pantothenate biosynthesis, valine/L-aspartate => pantothenate (M00119)
- Coenzyme A biosynthesis, pantothenate => CoA (M00120)
